Arginine and proline metabolism in Lachnospiraceae nov ERR1022289
Subsystem of AGORA2 Lachnospiraceae nov ERR1022289, a genome-scale metabolic model of Lachnospiraceae nov ERR1022289, version 2.01. It holds 14 reactions and 15 genes.
Reactions are grouped by the subsystem they have in other AGORA2 strains.

1. 5-deoxyadenosine nuclosidase (5DOAN)
   5-Deoxyadenosine + H2O → 5-deoxyribose + Adenine  (cytoplasm)

2. acetylornithine transaminase (ACOTA), EC 2.6.1.11
   N(2)-acetyl-L-ornithine + 2-Oxoglutarate ⇌ 2-acetamido-5-oxopentanoate + L-glutamate  (cytoplasm)
   Genes: ERR1022289.contigs.RAST.CDS.3069

3. glutamate 5-kinase (GLU5K), EC 2.7.2.11
   ATP + L-glutamate → ADP + L-Glutamate 5-phosphate  (cytoplasm)
   Genes: ERR1022289.contigs.RAST.CDS.167

4. Glutamate-5-semialdehyde dehydrogenase, reversible (G5SDr), EC 1.2.1.41
   L-Glutamate 5-phosphate + H+ + NADPH ⇌ L-Glutamate 5-semialdehyde + NADP+ + phosphate  (cytoplasm)
   Genes: ERR1022289.contigs.RAST.CDS.170

5. ornithine transacetylase (ORNTAC), EC 2.3.1.35
   N(2)-acetyl-L-ornithine + L-glutamate ⇌ N-acetyl-L-glutamate(2-) + Ornithine  (cytoplasm)
   Genes: ERR1022289.contigs.RAST.CDS.3067

6. acetylglutamate kinase (ACGK), EC 2.7.2.8
   N-acetyl-L-glutamate(2-) + ATP → N-acetyl-L-gamma-glutamyl phosphate(3-) + ADP  (cytoplasm)
   Genes: ERR1022289.contigs.RAST.CDS.3068

7. Adenosylmethionine Decarboxylase (ADMDC), EC 4.1.1.50
   S-Adenosyl-L-methionine + H+ → S-Adenosylmethioninamine + CO2  (cytoplasm)
   Genes: ERR1022289.contigs.RAST.CDS.2548

8. arginine decarboxylase (ARGDC), EC 4.1.1.19
   L-arginine + H+ → agmatinium(2+) + CO2  (cytoplasm)
   Genes: ERR1022289.contigs.RAST.CDS.3768 or ERR1022289.contigs.RAST.CDS.2549

9. agmatinase (AGMT), EC 3.5.3.11
   agmatinium(2+) + H2O → Putrescine + Urea  (cytoplasm)
   Genes: ERR1022289.contigs.RAST.CDS.2551

10. Carbamate kinase (CBMKr), EC 2.7.2.2
   ATP + CO2 + Ammonium ⇌ ADP + Carbamoyl phosphate + 2 H+  (cytoplasm)
   Genes: ERR1022289.contigs.RAST.CDS.1718

11. L-Erythro-4-Hydroxyglutamate:2-Oxoglutarate Aminotransferase (EHGLAT), EC 2.6.1.1
   2-Oxoglutarate + erythro-4-hydroxy-L-glutamate(1-) → 4-hydroxy-2-oxoglutarate(2-) + L-glutamate  (cytoplasm)
   Genes: ERR1022289.contigs.RAST.CDS.1049 or ERR1022289.contigs.RAST.CDS.2241

12. methylthioadenosine nucleosidase (MTAN), EC 3.2.2.16
   5-Methylthioadenosine + H2O → 5-Methylthio-D-ribose + Adenine  (cytoplasm)
   Genes: (ERR1022289.contigs.RAST.CDS.1422 or ERR1022289.contigs.RAST.CDS.1147) and (ERR1022289.contigs.RAST.CDS.1147 or ERR1022289.contigs.RAST.CDS.1422)

13. L-ProlineNADP+ 5-oxidoreductase (P5CRyr), EC 1.5.1.2
   NADP+ + L-proline ⇌ 1-Pyrroline-5-carboxylate + 2 H+ + NADPH  (cytoplasm)
   Genes: ERR1022289.contigs.RAST.CDS.3239

14. L-ProlineNAD+ 5-Oxidoreductase (PRO1x), EC 1.5.1.2, 1.5.99.8
   NAD+ + L-proline → 1-Pyrroline-5-carboxylate + 2 H+ + NADH  (cytoplasm)
   Genes: ERR1022289.contigs.RAST.CDS.3239